A KEGG organism pathway
Organism: Pandoraea pulmonicola (Prokaryotes > Bacteria > Betaproteobacteria > Pandoraea)
Genes are placed on KEGG's reference pathway by orthology. The organism may not use every step.

[Reaction sequence 1]
Step 1: Pyruvate => (S)-2-Acetolactate. (S)-2-Acetolactate + CO2 <=> 2 Pyruvate (R00226, EC 2.2.1.6). Catalysed by acetolactate synthase I/II/III large subunit: RO07_14805, RO07_15650, RO07_22155, RO07_23665; acetolactate synthase I/III small subunit: RO07_23660.
Step 2: (S)-2-Acetolactate <=> 3-Hydroxy-3-methyl-2-oxobutanoic acid (R05071, EC 1.1.1.86). Catalysed by ketol-acid reductoisomerase: RO07_23655.
Step 3: 3-Hydroxy-3-methyl-2-oxobutanoic acid <=> (R)-2,3-Dihydroxy-3-methylbutanoate. (R)-2,3-Dihydroxy-3-methylbutanoate + NADP+ <=> 3-Hydroxy-3-methyl-2-oxobutanoic acid + NADPH + H+ (R04440, EC 1.1.1.86). Catalysed by ketol-acid reductoisomerase: RO07_23655.
- Alternative to steps 2-3: (S)-2-Acetolactate => (R)-2,3-Dihydroxy-3-methylbutanoate. (R)-2,3-Dihydroxy-3-methylbutanoate + NADP+ <=> (S)-2-Acetolactate + NADPH + H+ (R04439, EC 1.1.1.86). Catalysed by ketol-acid reductoisomerase: RO07_23655.
Step 4: (R)-2,3-Dihydroxy-3-methylbutanoate => 3-Methyl-2-oxobutanoic acid. (R)-2,3-Dihydroxy-3-methylbutanoate <=> 3-Methyl-2-oxobutanoic acid + H2O (R04441, EC 4.2.1.9). Catalysed by dihydroxy-acid dehydratase: RO07_01105, RO07_14980, RO07_14985, RO07_24340.
Step 5: 3-Methyl-2-oxobutanoic acid => L-Valine. L-Valine + 2-Oxoglutarate <=> 3-Methyl-2-oxobutanoic acid + L-Glutamate (R01214, EC 2.6.1.42). Catalysed by branched-chain amino acid aminotransferase: RO07_11570.
Step 6: New starting compound: 2-Oxobutanoate => (S)-2-Aceto-2-hydroxybutanoate. Pyruvate + 2-Oxobutanoate <=> (S)-2-Aceto-2-hydroxybutanoate + CO2 (R08648, EC 2.2.1.6). Catalysed by acetolactate synthase I/II/III large subunit: RO07_14805, RO07_15650, RO07_22155, RO07_23665; acetolactate synthase I/III small subunit: RO07_23660.
Step 7: (S)-2-Aceto-2-hydroxybutanoate <=> (R)-3-Hydroxy-3-methyl-2-oxopentanoate (R05069, EC 1.1.1.86). Catalysed by ketol-acid reductoisomerase: RO07_23655.
Step 8: (R)-3-Hydroxy-3-methyl-2-oxopentanoate <=> (R)-2,3-Dihydroxy-3-methylpentanoate. (R)-2,3-Dihydroxy-3-methylpentanoate + NADP+ <=> (R)-3-Hydroxy-3-methyl-2-oxopentanoate + NADPH + H+ (R05068, EC 1.1.1.86). Catalysed by ketol-acid reductoisomerase: RO07_23655.
Step 9: (R)-2,3-Dihydroxy-3-methylpentanoate => (S)-3-Methyl-2-oxopentanoic acid. (R)-2,3-Dihydroxy-3-methylpentanoate <=> (S)-3-Methyl-2-oxopentanoic acid + H2O (R05070, EC 4.2.1.9). Catalysed by dihydroxy-acid dehydratase: RO07_01105, RO07_14980, RO07_14985, RO07_24340.
Step 10: (S)-3-Methyl-2-oxopentanoic acid => L-Isoleucine. L-Isoleucine + 2-Oxoglutarate <=> (S)-3-Methyl-2-oxopentanoic acid + L-Glutamate (R02199, EC 2.6.1.42). Catalysed by branched-chain amino acid aminotransferase: RO07_11570.

[Reaction sequence 2]
Step 1: 3-Methyl-2-oxobutanoic acid + Acetyl-CoA => alpha-Isopropylmalate. alpha-Isopropylmalate + CoA <=> Acetyl-CoA + 3-Methyl-2-oxobutanoic acid + H2O (R01213, EC 2.3.3.13). Catalysed by 2-isopropylmalate synthase: RO07_11970, RO07_23635.
Step 2: alpha-Isopropylmalate <=> (2R,3S)-3-Isopropylmalate. alpha-Isopropylmalate <=> 2-Isopropylmaleate + H2O (R03968, EC 4.2.1.33). Catalysed by 3-isopropylmalate/(R)-2-methylmalate dehydratase large subunit: RO07_00645, RO07_17445, RO07_18215; 3-isopropylmalate/(R)-2-methylmalate dehydratase small subunit: RO07_18225. Then: (2R,3S)-3-Isopropylmalate <=> 2-Isopropylmaleate + H2O (R04001, EC 4.2.1.33). Catalysed by 3-isopropylmalate/(R)-2-methylmalate dehydratase large subunit: RO07_00645, RO07_17445, RO07_18215; 3-isopropylmalate/(R)-2-methylmalate dehydratase small subunit: RO07_18225.
Step 3: (2R,3S)-3-Isopropylmalate => 4-Methyl-2-oxopentanoate. (2R,3S)-3-Isopropylmalate + NAD+ <=> (2S)-2-Isopropyl-3-oxosuccinate + NADH + H+ (R04426, EC 1.1.1.85). Catalysed by 3-isopropylmalate dehydrogenase: RO07_18230. Then: 4-Methyl-2-oxopentanoate + CO2 <=> (2S)-2-Isopropyl-3-oxosuccinate (R01652). Non-enzymatic.

[Reaction sequence 3 (genes listed for only part of it)]
Step 1: Pyruvate => (R)-2-Methylmalate. Reaction R07399. No gene is listed for this step.
Step 2: (R)-2-Methylmalate => 2-Methylmaleate. (R)-2-Methylmalate <=> 2-Methylmaleate + H2O (R03896, EC 4.2.1.35). Catalysed by 3-isopropylmalate/(R)-2-methylmalate dehydratase large subunit: RO07_00645, RO07_17445, RO07_18215; 3-isopropylmalate/(R)-2-methylmalate dehydratase small subunit: RO07_18225.
Step 3: 2-Methylmaleate => D-erythro-3-Methylmalate. 2-Methylmaleate + H2O <=> D-erythro-3-Methylmalate (R03898, EC 4.2.1.35). Catalysed by 3-isopropylmalate/(R)-2-methylmalate dehydratase large subunit: RO07_00645, RO07_17445, RO07_18215; 3-isopropylmalate/(R)-2-methylmalate dehydratase small subunit: RO07_18225.
Step 4: D-erythro-3-Methylmalate => 2-Oxobutanoate. 2-Oxobutanoate + CO2 + NADH + H+ <=> D-erythro-3-Methylmalate + NAD+ (R00994, EC 1.1.1.85). Catalysed by 3-isopropylmalate dehydrogenase: RO07_18230.

[Further reactions]
- L-Threonine => 2-Oxobutanoate. L-Threonine <=> 2-Oxobutanoate + Ammonia (R00996, EC 4.3.1.19). Catalysed by threonine dehydratase: RO07_12530, RO07_22875.
- 3-Methyl-2-oxobutanoic acid <=> L-Valine. L-Valine + Pyruvate <=> 3-Methyl-2-oxobutanoic acid + L-Alanine (R01215, EC 2.6.1.66). Catalysed by alanine-synthesizing transaminase: RO07_19580.
- L-Leucine <=> 4-Methyl-2-oxopentanoate. L-Leucine + 2-Oxoglutarate <=> 4-Methyl-2-oxopentanoate + L-Glutamate (R01090, EC 2.6.1.42). Catalysed by branched-chain amino acid aminotransferase: RO07_11570.

[Compounds on the reference map, across all species]
Pyruvate; Acetyl-CoA; 2-Oxobutanoate; L-Leucine; 3-Methyl-2-oxobutanoic acid; L-Valine; L-Threonine; 4-Methyl-2-oxopentanoate; L-Isoleucine; (S)-3-Methyl-2-oxopentanoic acid; 2-Methylmaleate; alpha-Isopropylmalate; (R)-2-Methylmalate; 2-Isopropylmaleate; 3-Hydroxy-3-methyl-2-oxobutanoic acid; (2S)-2-Isopropyl-3-oxosuccinate; (R)-2,3-Dihydroxy-3-methylbutanoate; (2R,3S)-3-Isopropylmalate; (S)-2-Aceto-2-hydroxybutanoate; (R)-2,3-Dihydroxy-3-methylpentanoate; (S)-2-Acetolactate; D-erythro-3-Methylmalate; (R)-3-Hydroxy-3-methyl-2-oxopentanoate

Name of this pathway: Valine, leucine and isoleucine biosynthesis - Pandoraea pulmonicola
KEGG pathway ppul00290
Class: Metabolism > Amino acid metabolism

[Modules complete in this genome]
- Valine/isoleucine biosynthesis, pyruvate => valine / 2-oxobutanoate => isoleucine (M00019)
- Isoleucine biosynthesis, threonine => 2-oxobutanoate => isoleucine (M00570)
- Leucine biosynthesis, 2-oxoisovalerate => 2-oxoisocaproate (M00432)

[Related pathways]
- Glycine, serine and threonine metabolism; Valine, leucine and isoleucine degradation; Pyruvate metabolism
